Corynebacterium sp. CNCTC7651
=============================

Carbohydrate-active enzymes of this genome, by CAZy family (locus or protein name [GenBank protein]).
Taxonomy ID: 2815361
Lineage: cellular organisms; Bacteria; Bacillati; Actinomycetota; Actinomycetes; Mycobacteriales; Corynebacteriaceae; Corynebacterium; unclassified Corynebacterium
Glycoside Hydrolases (GH) in 15 proteins; GlycosylTransferases (GT) in 29 proteins; Carbohydrate Esterases (CE) in 6 proteins; Carbohydrate-Binding Modules (CBM) in 2 proteins

GH3
  JZY91_10025 [UIZ91997.1]
GH13
  JZY91_07245 (TreY) [UIZ91550.1]
  JZY91_08230 (TreS) [UIZ91715.1]
  JZY91_11210 [UIZ93457.1]
GH25
  JZY91_04405 [UIZ92983.1]
  JZY91_07690 [UIZ91627.1]
GH32
  JZY91_03910 [UIZ92902.1]
GH76
  JZY91_09775 [UIZ91957.1]
GH77
  JZY91_08185 (MalQ) [UIZ91707.1]
GHnc
  JZY91_08025 [UIZ91679.1]
  JZY91_02600 [UIZ92684.1]
  JZY91_02685 [UIZ93302.1]
  JZY91_03030 [UIZ92757.1]
GT2
  JZY91_07980 [UIZ91671.1]
  JZY91_07935 [UIZ91664.1]
  JZY91_08520 [UIZ91764.1]
  JZY91_00520 [UIZ92340.1]
  JZY91_11395 [UIZ92222.1]
  JZY91_10160 [UIZ93435.1]
  JZY91_02090 [UIZ93285.1]
  JZY91_05285 [UIZ93134.1]
  JZY91_00525 [UIZ92341.1]
GT4
  JZY91_08500 [UIZ91760.1]
  JZY91_06100 [UIZ91355.1]
  JZY91_07505 [UIZ91593.1]
  JZY91_07945 [UIZ91666.1]
  JZY91_00685 (MshA) [UIZ92368.1]
  JZY91_03125 (fragment) [UIZ92774.1]
  JZY91_10060 [UIZ92003.1]
  JZY91_00920 [UIZ92410.1]
  JZY91_03915 (GlgA) [UIZ92903.1]
GT28
  JZY91_07400 [UIZ91574.1]
GT39
  JZY91_02970 [UIZ92746.1]
GT51
  JZY91_10590 [UIZ93442.1]
  JZY91_00350 [UIZ92310.1]
GT53
  JZY91_11355 [UIZ93459.1]
GT81
  JZY91_03890 [UIZ92898.1]
GT85
  JZY91_11360 [UIZ92216.1]
GT87
  JZY91_11245 [UIZ92195.1]
GT89
  JZY91_10145 [UIZ92019.1]
GT119
  JZY91_07405 [UIZ91575.1]
  JZY91_11150 [UIZ92182.1]
CE1
  JZY91_10140 [UIZ92018.1]
  JZY91_10135 [UIZ92017.1]
CE4
  JZY91_05800 [UIZ93226.1]
CE9
  JZY91_06430 [UIZ93367.1]
CE14
  JZY91_03340 (McA) [UIZ92808.1]
  JZY91_03820 (MshB) [UIZ92886.1]
CBM48+GH13
  JZY91_07270 (TreZ) [UIZ91553.1]
  JZY91_07230 (GlgX) [UIZ91547.1]